Phospholipid biosynthesis in Cylindrospermum stagnale PCC 7417

Genome GCF_000317535.1 (Cyanobacteriota); 5 of 8 orthologous groups present.

- PlsC, 1-acyl-sn-glycerol-3-phosphate acyltransferase (COG0204; EC 2.3.1.51): CYLST_RS04240 (WP_015206471.1, 281 aa), CYLST_RS04945 (WP_015206609.1, 343 aa), CYLST_RS18425 (WP_041233161.1, 299 aa), CYLST_RS23560 (WP_015210252.1, 256 aa), CYLST_RS27640 (WP_015211038.1, 241 aa), CYLST_RS27710 (WP_015211051.1, 212 aa), CYLST_RS28095 (WP_015211125.1, 478 aa)
- CdsA, CDP-diglyceride synthetase (COG0575; EC 2.7.7.41): CYLST_RS24295 (WP_015210395.1, 296 aa)
- Cls, Phosphatidylserine/phosphatidylglycerophosphate/cardiolipin synthase (COG1502; EC 2.7.8.8): CYLST_RS07375 (WP_015207082.1, 1127 aa), CYLST_RS07545 (WP_015207113.1, 480 aa), CYLST_RS14160 (WP_015208404.1, 266 aa), CYLST_RS29100 (WP_015211323.1, 543 aa)
- PgsA, Phosphatidylglycerophosphate synthase (COG0558; EC 2.7.8.5): CYLST_RS04570 (WP_015206535.1, 198 aa), CYLST_RS17330 (WP_015209020.1, 178 aa)
- PgpB, Membrane-associated phospholipid phosphatase (COG0671; EC 3.1.3.27): CYLST_RS12820 (WP_015208151.1, 249 aa)
Not found in this genome: PlsB (COG2937), Psd (COG0688), PgpA (COG1267)
